Pathway: Quorum sensing - Sphingomonas sinipercae
KEGG pathway ssin02024
Organism: Sphingomonas sinipercae (Prokaryotes > Bacteria > Alphaproteobacteria > Sphingomonas)
Genes are placed on KEGG's reference pathway by orthology. The organism may not use every step.
Class: Cellular Processes > Cellular community - prokaryotes

Quorum sensing (QS) is a regulatory system that allows bacteria to share information about cell density and adjust gene expression accordingly. All QS bacteria produce and release chemical signal molecules called autoinducers (AIs) that increase in concentration as a function of cell density. The most commonly studied AIs belong to one of the following three categories: acylated homoserine lactones, also referred to as AI-1, used by Gram-negative bacteria; peptide signals, used by Gram-positive bacteria; and AI-2, used by both Gram-negative and Gram-positive bacteria. QS can be divided into at least 4 steps: production of AIs by the bacterial cell; release of AIs, either actively or passively, into the surrounding environment; recognition of AIs by specific receptors; and leading to changes in gene regulation once they exceed a threshold concentration. The processes controlled by QS include virulence, competence, conjugation, antibiotic production, motility, sporulation, and biofilm formation.

Genes
  G7078_01945: long-chain fatty acid--CoA ligase [K01897; EC 6.2.1.3]
  G7078_07340: transcriptional repressor [K09823]
  ribA (G7078_01365): GTP cyclohydrolase II [K01497; EC 3.5.4.25]
  ribD (G7078_01055): bifunctional diaminohydroxyphosphoribosylaminopyrimidine deaminase/5-amino-6-(5-phosphoribosylamino)uracil reductase RibD [K11752; EC 3.5.4.26, 1.1.1.193]
  G7078_07880: DMT family transporter [K09936]
  G7078_05895: ABC transporter substrate-binding protein [K15580]
  yidC (G7078_04825): membrane protein insertase YidC [K03217]
  secE (G7078_09435): preprotein translocase subunit SecE [K03073]
  secG (G7078_05120): preprotein translocase subunit SecG [K03075]
  secY (G7078_04225): preprotein translocase subunit SecY [K03076]
  yajC (G7078_02735): preprotein translocase subunit YajC [K03210]
  secA (G7078_07410): preprotein translocase subunit SecA [K03070; EC 7.4.2.8]
  ftsY (G7078_07565): signal recognition particle-docking protein FtsY [K03110]
  secB (G7078_04780): protein-export chaperone SecB [K03071]
  ffh (G7078_07545): signal recognition particle protein [K03106; EC 3.6.5.4]

Compounds on the reference map, across all species
Oxygen; Orthophosphate; Sulfate; Succinate semialdehyde; 4-Aminobutanoate; L-Noradrenaline; L-Adrenaline; L-Fucose; N-Butyryl-L-homoserine lactone; N-(3-Oxooctanoyl)homoserine lactone; N-Heptanoylhomoserine lactone; N-(3-Hydroxy-7-cis-tetradecenoyl)homoserine lactone; 2-Heptyl-3-hydroxy-quinolone; AI-2; 3',5'-Cyclic diGMP; CAI-1; N-Acyl-L-homoserine lactone; cis-11-Methyl-2-dodecenoic acid; 2-Heptyl-4(1H)-quinolone; N-(4-Coumaroyl)-L-homoserine lactone; (4S)-4-Hydroxy-5-phosphooxypentane-2,3-dione; N-(3-Hydroxybutanoyl)-L-homoserine lactone; N-Hexanoyl-L-homoserine lactone; N-(3-Oxohexanoyl)-L-homoserine lactone; N-Octanoyl-L-homoserine lactone; N-3-Hydroxyoctanoyl-L-homoserine lactone; N-3-Oxo-dodecanoyl-L-homoserine lactone; cis-2-Dodecenoic acid; AIP-1; CSP; CSP; Blp; SHP2; SHP3; cCF10; iCF10; cAD1; iAD1; ComX pheromone; PhrA pentapeptide; PhrC pentapeptide; PhrE pentapeptide; PhrF pentapeptide; PhrG pentapeptide; PhrH pentapeptide; PhrK pentapeptide; NprX peptide; PapR peptide; AIP-2; AIP-3; AIP-4; AgrD peptide; AgrD1 peptide; GBAP; R-THMF

Related pathways
  Flagellar assembly
